Adenosylcobalamin biosynthesis in Streptomyces qinglanensis

Class: Cofactor biosynthesis. Proteins placed by automatic annotation (unreviewed entries).

Sub-pathway: cob(II)yrinate a,c-diamide from precorrin-2 (aerobic route)
Step 9 of 10: hydrogenobyrinic acid a,c-diamide synthase (glutamine-hydrolyzing) (EC 6.3.5.9). Genes: cobB (SAMN05421870_10153, A0A1H9N379)
  hydrogenobyrinate + 2 L-glutamine + 2 ATP + 2 H2O = hydrogenobyrinate a,c-diamide + 2 L-glutamate + 2 ADP + 2 phosphate + 2 H(+) [RHEA:12544]

Sub-pathway: cob(II)yrinate a,c-diamide from sirohydrochlorin (anaerobic route)
Step 6 of 10: cobalt-precorrin-5B (C(1))-methyltransferase (EC 2.1.1.195). Genes: cbiD (SAMN05421870_10247, A0A1H9PIM1)
  Co-precorrin-5B + S-adenosyl-L-methionine = Co-precorrin-6A + S-adenosyl-L-homocysteine [RHEA:26285]

Sub-pathway: adenosylcobalamin from cob(II)yrinate a,c-diamide
Step 2 of 7: corrinoid adenosyltransferase (EC 2.5.1.17). Genes: SAMN05421870_110115 (A0A1H9V3X5)
  2 cob(II)yrinate a,c diamide + reduced [electron-transfer flavoprotein] + 2 ATP = 2 adenosylcob(III)yrinate a,c-diamide + 2 triphosphate + oxidized [electron-transfer flavoprotein] + 3 H(+) [RHEA:11528]
  2 cob(II)alamin + reduced [electron-transfer flavoprotein] + 2 ATP = 2 adenosylcob(III)alamin + 2 triphosphate + oxidized [electron-transfer flavoprotein] + 3 H(+) [RHEA:28671]
Step 5 of 7: adenosylcobinamide-phosphate guanylyltransferase (EC 2.7.7.62); adenosylcobinamide kinase (EC 2.7.1.156). Genes: SAMN05421870_101448 (A0A1H9NJQ7)
  adenosylcob(III)inamide phosphate + GTP + H(+) = adenosylcob(III)inamide-GDP + diphosphate [RHEA:22712]
  adenosylcob(III)inamide + GTP = adenosylcob(III)inamide phosphate + GDP + H(+) [RHEA:15765]
  adenosylcob(III)inamide + ATP = adenosylcob(III)inamide phosphate + ADP + H(+) [RHEA:15769]
Step 7 of 7: adenosylcobinamide-GDP ribazoletransferase (EC 2.7.8.26). Genes: cobS (SAMN05421870_101450, A0A1H9NJU3)
  alpha-ribazole 5'-phosphate + adenosylcob(III)inamide-GDP = adenosylcob(III)alamin 5'-phosphate + GMP + H(+) [RHEA:23560]
  alpha-ribazole + adenosylcob(III)inamide-GDP = adenosylcob(III)alamin + GMP + H(+) [RHEA:16049]

Not placed at a step:
Other members. Genes: cobD (SAMN05421870_10149, A0A1H9N2D7), cobQ (SAMN05421870_10150, A0A1H9N2P1), SAMN05421870_10239 (A0A1H9PIH1), SAMN05421870_10249 (A0A1H9PIK1), SAMN05421870_10246 (A0A1H9PJQ8), SAMN05421870_10248 (A0A1H9PJT8), SAMN05421870_10238 (A0A1H9PK29), cbiN (SAMN05421870_103178, A0A1H9QXL8), cbiM (SAMN05421870_103179, A0A1H9QXT7), SAMN05421870_10551 (A0A1H9SS70)
